EMBL GEMs Amycolatopsis methanolica 239: PHAs Metabolism
Organism: Amycolatopsis methanolica 239
6 reactions and 1 gene.
The model file names no subsystems; reactions are grouped by the subsystem or pathway that their identifiers have in BiGG, VMH, KEGG or MetaCyc, so a group may be only a fragment of its pathway.

1. 3 Hydroxyacyl ACPCoA Transacylase (3HAACOAT120)
   (R)-3-Hydroxydodecanoyl-[acyl-carrier protein] + CoA ⇌ Acyl carrier protein + (R)-3-Hydroxydodecanoyl-CoA  (cytosol)

2. 3 Hydroxyacyl ACPCoA Transacylase (3HAACOAT140)
   (R)-3-Hydroxytetradecanoyl-[acyl-carrier protein] + CoA ⇌ Acyl carrier protein + (R)-3-hydroxytetradecanoyl-coa  (cytosol)

3. 3 Hydroxyacyl ACPCoA Transacylase (3HAACOAT80)
   (R)-3-Hydroxyoctanoyl-[acyl-carrier protein] + CoA ⇌ Acyl carrier protein + (R)-Hydroxyoctanoyl-CoA  (cytosol)

4. 3R  3 Hydroxyacyl CoANADP oxidoreductase (RHACOAR80), EC 1.1.1.36
   3-Oxooctanoyl-CoA + H+ + NADPH ⇌ NADP+ + (R)-Hydroxyoctanoyl-CoA  (cytosol)
   Genes: WP_017982952.1

5. 3R  3 Hydroxyacyl CoANADP oxidoreductase (RHACOAR140), EC 1.1.1.36
   3-Oxotetradecanoyl-CoA + H+ + NADPH ⇌ NADP+ + (R)-3-hydroxytetradecanoyl-coa  (cytosol)
   Genes: WP_017982952.1

6. R  Hydroxyacyl CoANADP oxidoreductase (RHACOAR120)
   3-Oxododecanoyl-CoA + H+ + NADPH ⇌ NADP+ + (R)-3-Hydroxydodecanoyl-CoA  (cytosol)
   Genes: WP_017982952.1